Organism: Anopheles melas. Proteins placed by automatic annotation (unreviewed entries).

Sub-pathway: isocitrate from oxaloacetate
Step 1 of 2: citrate synthase (unknown stereospecificity) (EC 2.3.3.16); citrate (Si)-synthase (EC 2.3.3.1). Genes: AMEC010847 (A0A182TYX4)
  oxaloacetate + acetyl-CoA + H2O = citrate + CoA + H(+) [RHEA:16845]
Step 2 of 2: aconitate hydratase (EC 4.2.1.3). Genes: AMEC008872 (A0A182TV65)
  citrate = D-threo-isocitrate [RHEA:10336]

Sub-pathway: succinate from succinyl-CoA (ligase route)
Step 1 of 1: succinate--CoA ligase (ADP-forming) (EC 6.2.1.5); succinate--CoA ligase (GDP-forming) (EC 6.2.1.4). Genes: AMEC023170 (A0A1I8JV33)
  succinate + ATP + CoA = succinyl-CoA + ADP + phosphate [RHEA:17661]
  GTP + succinate + CoA = succinyl-CoA + GDP + phosphate [RHEA:22120]
Step 1 of 1: succinate--CoA ligase (GDP-forming) (EC 6.2.1.4). Genes: AMEC013258 (A0A182U3I9)
  GTP + succinate + CoA = succinyl-CoA + GDP + phosphate [RHEA:22120]

Sub-pathway: fumarate from succinate (eukaryal route)
Step 1 of 1: succinate dehydrogenase (EC 1.3.5.1). Genes: AMEC006356 (A0A182TQ59), AMEC020010 (A0A182UGJ5)
  a quinone + succinate = fumarate + a quinol [RHEA:40523]

Not placed at a step:
Other members. Genes: AMEC006237 (A0A182TPX8), AMEC010105 (A0A182TXJ1), AMEC023127 (A0A182ULM6)

Pathway: tricarboxylic acid cycle (carbohydrate metabolism) in Anopheles melas.
